RNA processing > pre-mRNA splicing > U2-type-intron-specific major spliceosome > U5 small nuclear ribonucleoprotein particle (snRNP) > protein factor (snRNP40/U5-40kDa)
Beta vulgaris, MapMan bin assignment (PLAZA 5.0)

Identifier: 16.2.1.4.3
Parent bin: RNA processing > pre-mRNA splicing > U2-type-intron-specific major spliceosome > U5 small nuclear ribonucleoprotein particle (snRNP)

Genes assigned to this bin (1):
- EL10Ac4g07922
